# Cell wall organisation > cell wall proteins > hydroxyproline-rich glycoprotein activities > arabinogalactan-protein activities > arabinogalactan protein glycosylation > hydroxyproline-O-galactosyltransferase (HPGT)

Organism: Brassica rapa
Source: MapMan bin assignment (PLAZA 5.0)

Genes assigned to this bin (4):
BraA01t00586Z, BraA02t06176Z, BraA09t40972Z, BraA10t43169Z

Identifier: 21.4.1.1.5.2
Parent bin: Cell wall organisation > cell wall proteins > hydroxyproline-rich glycoprotein activities > arabinogalactan-protein activities > arabinogalactan protein glycosylation
